# Protein translocation > endoplasmic reticulum > co-translational insertion system > accessory component TPR7

Organism: Trochodendron aralioides
Source: MapMan bin assignment (PLAZA 5.0)

Genes assigned to this bin (2):
- TAR633G2810
- TAR636G2180

Identifier: 23.3.1.6
Parent bin: Protein translocation > endoplasmic reticulum > co-translational insertion system
